Organism: endosymbiont of Ridgeia piscesae. Proteins placed by automatic annotation (unreviewed entries).

Sub-pathway: pyridoxine 5'-phosphate from D-erythrose 4-phosphate
Step 3 of 5: phosphoserine transaminase (EC 2.6.1.52). Genes: serC (Ga0074115_12816, A0A0T5YZ98)
  4-(phosphooxy)-L-threonine + 2-oxoglutarate = (R)-3-hydroxy-2-oxo-4-phosphooxybutanoate + L-glutamate [RHEA:16573]
  O-phospho-L-serine + 2-oxoglutarate = 3-phosphooxypyruvate + L-glutamate [RHEA:14329]
Step 4 of 5: 4-hydroxythreonine-4-phosphate dehydrogenase (EC 1.1.1.262). Genes: pdxA (Ga0074115_101104, A0A0T5Z4Q4)
  4-(phosphooxy)-L-threonine + NAD(+) = 3-amino-2-oxopropyl phosphate + CO2 + NADH [RHEA:32275]
Step 5 of 5: pyridoxine 5'-phosphate synthase (EC 2.6.99.2). Genes: pdxJ (Ga0074115_13418, A0A0T5Z9F3)
  3-amino-2-oxopropyl phosphate + 1-deoxy-D-xylulose 5-phosphate = pyridoxine 5'-phosphate + phosphate + 2 H2O + H(+) [RHEA:15265]

Pathway: pyridoxine 5'-phosphate biosynthesis (cofactor biosynthesis) in endosymbiont of Ridgeia piscesae.
